Threonine and Lysine Metabolism in Borrelia persica No12
Subsystem of EMBL GEMs Borrelia persica No12, a genome-scale metabolic model of Borrelia persica No12. It holds 4 reactions and 1 gene.
The model file names no subsystems; reactions are grouped by the subsystem or pathway that their identifiers have in BiGG, VMH, KEGG or MetaCyc, so a group may be only a fragment of its pathway.

reaction | equation | compartment | EC | gene rule | PMID
Diaminopimelate decarboxylase | Meso-2,6-Diaminoheptanedioate + H+ => CO2 + L-Lysine | cytosol | 4.1.1.20 | - | -
Succinyl-diaminopimelate desuccinylase | H2O + N-Succinyl-LL-2,6-diaminoheptanedioate => LL-2,6-Diaminoheptanedioate + Succinate | cytosol | 3.5.1.18 | WP_024653467.1 | -
Succinyldiaminopimelate transaminase | 2-Oxoglutarate + N-Succinyl-LL-2,6-diaminoheptanedioate <=> L-Glutamate + N-Succinyl-2-L-amino-6-oxoheptanedioate | cytosol | 2.6.1.17 | - | -
Tetrahydrodipicolinate succinylase | H2O + Succinyl-CoA + 2,3,4,5-Tetrahydrodipicolinate => CoA + N-Succinyl-2-L-amino-6-oxoheptanedioate | cytosol | 2.3.1.117 | - | -